Organism: Eragrostis curvula
Source: MapMan bin assignment (PLAZA 5.0)

Genes assigned to this bin (1):
- EJB05_17626

MapMan bin: Multi-process regulation > UPR (Unfolded Protein Response) signalling > S1P/S2P-bZIP17/28 pathway > transcription factor protease (S2P)
Identifier: 27.11.2.2
Parent bin: Multi-process regulation > UPR (Unfolded Protein Response) signalling > S1P/S2P-bZIP17/28 pathway
